# Protein homeostasis > ubiquitin-proteasome system > ubiquitin-fold protein conjugation > RUB/NEDD8 conjugation (neddylation) > RUB activating E1 heterodimer > large component ECR1

Organism: Chenopodium quinoa
Source: MapMan bin assignment (PLAZA 5.0)

Genes assigned to this bin (2):
- AUR62038191
- AUR62038065

Identifier: 19.2.2.3.2.1
Parent bin: Protein homeostasis > ubiquitin-proteasome system > ubiquitin-fold protein conjugation > RUB/NEDD8 conjugation (neddylation) > RUB activating E1 heterodimer
